Clusters of the STRING functional association network
Organism: Anaerostipes hadrus

Mixed, incl. Cellular response to heat, and Large ribosomal subunit: CUN36434.1, rpmI, rpmA, rplO, rplF
Mixed, incl. PP-loop family, and Glycerate kinase family: trmB, glxK, truA_1, ttcA, CUO23003.1, tadA
Mixed, incl. PUA-like superfamily, and tRNA thio-modification: thiI, rsmE, prmA, CUO39603.1, CUO39647.1, CUO39692.1
Mixed, incl. Cysteine and methionine metabolism, and Cell death: cysK, metK, metA, mdeA_1, metE_2, cysE_2, cysS, mrnC, CUO06101.1, sigH, CUO06230.1, ganB, lrgA, cidB, CUO06410.1, CUO07607.1, metN_2, metP, CUO13611.1, cysK1
Mixed, incl. Cysteine biosynthetic process from serine, and Cell death: cysK, cysE_2, cysS, mrnC, CUO06101.1, sigH, CUO06230.1, ganB, lrgA, cidB, CUO06410.1, cysK1
Mixed, incl. Cysteine biosynthetic process from serine, and Ribonuclease III domain: cysK, cysE_2, cysS, mrnC, CUO06101.1, sigH, cysK1
Cell death, and Galactosidase activity: CUO06230.1, ganB, lrgA, cidB, CUO06410.1
UROD/MetE-like superfamily, and Homoserine metabolic process: metK, metA, mdeA_1, metE_2, CUO13611.1
Mixed, incl. Double-stranded DNA binding, and S-adenosyl-L-methionine-dependent methyltransferase superfamily: rlmCD_2, yhaM, ppk_2, mutS2, CUN47198.1, CUO07173.1, CUO07210.1, CUO07828.1, addB, addA, CUO07964.1, cls_2, bioC, hslO, CUO08214.1, CUO21323.1, rsmI, yfiC, tpl, tmk, speA
Mixed, incl. PD-(D/E)XK nuclease superfamily, and Methyltransferase domain: CUO07828.1, addB, addA, CUO07964.1, bioC, hslO, CUO08214.1
Mixed, incl. TRAM domain, and Polyphosphate kinase: rlmCD_2, yhaM, ppk_2, mutS2, CUN47198.1, rsmI, yfiC, tpl, tmk, speA
Mixed, incl. TRAM domain, and Polyphosphate kinase: rlmCD_2, yhaM, ppk_2, mutS2, CUN47198.1
Mixed, incl. dTTP metabolic process, and Tetrapyrrole methylase: rsmI, yfiC, tpl, tmk, speA
Mixed, incl. Cellular metabolic compound salvage, and Pyrimidine nucleoside metabolic process: deoC2, hprA, pdp, lytR, punA, mtaD, CUN78924.1, scpA, scpB, smc, cdd, ghrB, deoB, panF, CUO33507.1, CUO33535.1, psuK, udk_1, CUO33655.1, udk_2
Mixed, incl. Pyrimidine nucleoside metabolic process, and Deoxyribonucleotide catabolic process: deoC2, pdp, lytR, punA, mtaD, cdd, deoB
Mixed, incl. Sodium/solute symporter, and pfkB family carbohydrate kinase: panF, CUO33507.1, CUO33535.1, psuK, CUO33655.1
Protein targeting to ER, and tRNA-binding: ftsY, ffh, rplM, rplE, rplP
Cell differentiation, and RNA polymerase sigma-B/F/G type: sigE, CUN34310.1, CUN35297.1, envC_1, CUN35343.1, CUN36374.1, yabP, hup, cvfB, CUN36515.1, spoIIE, spoIIR, spoIIAA, spoIIAB, sigF_1, spoIIID, spoVFA, CUN72869.1, asnO, gpr, CUN84219.1, CUN89613.1, CUN89658.1, spoIIIAC, CUN89744.1, spoIIIAE, CUN89834.1, CUN89874.1, CUN89913.1, spoIVB, spo0A_1, spo0A_2, ytgP_1, CUO00047.1, ydbD, CUO03596.1, CUO05293.1, CUO05333.1, CUO05380.1, spoVAD, CUO05457.1, sigF_2, spoVT, CUO12676.1, CUO12720.1, CUO12769.1, ycfH, CUO23203.1, spmA, spmB, abrB, CUO28390.1, CUO28454.1, sleB, spoIVA, CUO47647.1
Cell differentiation, and RNA polymerase sigma-B/F/G type: sigE, CUN34310.1, CUN36374.1, yabP, hup, cvfB, CUN36515.1, spoIIE, spoIIR, spoIIAA, spoIIAB, sigF_1, spoIIID, spoVFA, CUN72869.1, asnO, gpr, CUN84219.1, CUN89613.1, CUN89658.1, spoIIIAC, CUN89744.1, spoIIIAE, CUN89834.1, CUN89874.1, CUN89913.1, spoIVB, spo0A_1, spo0A_2, ytgP_1, CUO00047.1, ydbD, CUO03596.1, CUO05293.1, CUO05333.1, CUO05380.1, spoVAD, CUO05457.1, sigF_2, spoVT, CUO12676.1, CUO12720.1, CUO12769.1, abrB, CUO28390.1, CUO28454.1, sleB, spoIVA, CUO47647.1
Cell differentiation, and RNA polymerase sigma-B/F/G type: sigE, CUN34310.1, spoIIE, spoIIR, spoIIAA, spoIIAB, sigF_1, spoIIID, spoVFA, CUN72869.1, asnO, gpr, CUN84219.1, CUN89613.1, CUN89658.1, spoIIIAC, CUN89744.1, spoIIIAE, CUN89834.1, CUN89874.1, CUN89913.1, spoIVB, spo0A_1, spo0A_2, ytgP_1, CUO00047.1, ydbD, CUO03596.1, CUO05293.1, CUO05333.1, CUO05380.1, spoVAD, CUO05457.1, sigF_2, spoVT, abrB, CUO28390.1, CUO28454.1, sleB, spoIVA, CUO47647.1
Cell differentiation: sigE, CUN34310.1, spoIIE, spoIIR, spoIIAA, spoIIAB, sigF_1, spoIIID, gpr, CUN84219.1, CUN89613.1, CUN89658.1, spoIIIAC, CUN89744.1, spoIIIAE, CUN89834.1, CUN89874.1, CUN89913.1, spoIVB, spo0A_1, spo0A_2, ytgP_1, CUO00047.1, CUO05293.1, CUO05333.1, CUO05380.1, spoVAD, CUO05457.1, sigF_2, spoVT, abrB, CUO28390.1, CUO28454.1, sleB, spoIVA, CUO47647.1
Cell differentiation: sigE, CUN34310.1, spoIIE, spoIIR, spoIIAA, spoIIAB, sigF_1, spoIIID, gpr, CUN84219.1, CUN89613.1, CUN89658.1, spoIIIAC, CUN89744.1, spoIIIAE, CUN89834.1, CUN89874.1, CUN89913.1, spoIVB, spo0A_1, spo0A_2, CUO00047.1, CUO05293.1, CUO05333.1, CUO05380.1, spoVAD, CUO05457.1, sigF_2, spoVT, spoIVA
Cell differentiation, and RNA polymerase sigma-B/F/G type: sigE, CUN34310.1, spoIIE, spoIIR, spoIIAA, spoIIAB, sigF_1, spoIIID, gpr, CUN84219.1, spoIVB, spo0A_1, spo0A_2, CUO00047.1, CUO05293.1, CUO05333.1, CUO05380.1, spoVAD, CUO05457.1, sigF_2, spoVT, spoIVA
Mixed, incl. Regulation of cell differentiation, and RNA polymerase sigma-B/F/G type: spoIIE, spoIIAA, spoIIAB, sigF_1, spoIIID, gpr, CUN84219.1, spoIVB, spo0A_1, spo0A_2, sigF_2, spoVT, spoIVA
Mixed, incl. Zymogen, and Spore wall: spoIIID, gpr, CUN84219.1, spoVT, spoIVA
SpoVAC/SpoVAEB sporulation membrane protein, and Spore wall: CUO05293.1, CUO05333.1, CUO05380.1, spoVAD, CUO05457.1
Stage III sporulation protein AC/AD family, and Sporulation: CUN89613.1, CUN89658.1, spoIIIAC, CUN89744.1, spoIIIAE
Endospore-forming forespore, and Protein processing: CUN36374.1, yabP, hup, cvfB, CUN36515.1
Mixed, incl. DNA catabolic process, and NusB family: CUN92260.1, nusB, xseA, xseB, CUN92439.1, dxs_3, tlyA, ppnK, argR, recN
Mixed, incl. TGS domain, and RF-1 domain: rpmF, rnc, prfB, rplC, thrS
Mixed, incl. NAD+ kinase activity, and RecF/RecN/SMC N terminal domain: dxs_3, tlyA, ppnK, argR, recN
Mixed, incl. Acylphosphatase, and SASP, alpha/beta-type superfamily: recG, acyP, sspC2, rsmD, coaD, CUO00003.1
Mostly uncharacterized, incl. Serine-type endopeptidase activity, and Cellular response to stimulus: CUN34556.1, yfdH_1, CUN35021.1, CUN35042.1, CUN35063.1, CUN35083.1, rbr3A, perR, CUN35470.1, CUN38532.1, CUN38982.1, dus_1, CUN40537.1, gluP, CUN48444.1, CUN48506.1, CUN48567.1, CUN48618.1, CUN48677.1, CUN48741.1, CUN48809.1, CUN48866.1, CUN49264.1, aprX_1, CUN68462.1, CUN77845.1, CUN77897.1, CUN77940.1, CUN77982.1, valS, ycdX, CUN83817.1, comEA, walR_2, senX3, CUN84001.1, CUN84043.1, CUN85219.1, CUN98371.1, CUN99478.1, CUN99518.1, CUN99567.1, CUO05248.1, CUO05786.1, cdaR, CUO19718.1, CUO19922.1, CUO19994.1, CUO22439.1, CUO22604.1, dnaD, dnaC_2, CUO22886.1, CUO38198.1, CUO46334.1, CUO46561.1, CUO47529.1, CUO47568.1, ygaU, CUO47718.1
Mostly uncharacterized, incl. Serine-type endopeptidase activity, and Family of unknown function DUF5688: CUN34556.1, CUN35470.1, CUN38532.1, CUN38982.1, dus_1, CUN40537.1, gluP, CUN48444.1, CUN48506.1, CUN48567.1, CUN48618.1, CUN48677.1, CUN48741.1, CUN48809.1, CUN48866.1, CUN49264.1, aprX_1, CUN68462.1, CUN77845.1, CUN77897.1, CUN77940.1, CUN77982.1, valS, ycdX, CUN83817.1, comEA, walR_2, senX3, CUN84001.1, CUN84043.1, CUN98371.1, CUN99478.1, CUN99518.1, CUN99567.1, CUO05786.1, cdaR, CUO19718.1, CUO19922.1, CUO19994.1, CUO22886.1, CUO38198.1, CUO46334.1, CUO46561.1, CUO47529.1, CUO47568.1, ygaU, CUO47718.1
Mostly uncharacterized, incl. CspA-like domain, and Family of unknown function DUF5688: CUN34556.1, CUN35470.1, CUN38532.1, CUN38982.1, dus_1, CUN40537.1, aprX_1, CUN68462.1, CUN77845.1, CUN77897.1, CUN77940.1, CUN77982.1, valS, ycdX, CUN83817.1, comEA, walR_2, senX3, CUN84001.1, CUN84043.1, CUN98371.1, CUN99478.1, CUN99518.1, CUN99567.1, CUO05786.1, cdaR, CUO19718.1, CUO19922.1, CUO19994.1, CUO22886.1, CUO38198.1, CUO46334.1, CUO46561.1, CUO47529.1, CUO47568.1, ygaU, CUO47718.1
Mostly uncharacterized, incl. CspA-like domain, and Family of unknown function DUF5688: CUN34556.1, CUN35470.1, CUN38532.1, CUN38982.1, dus_1, CUN40537.1, aprX_1, CUN68462.1, CUN83817.1, comEA, walR_2, senX3, CUN84001.1, CUN84043.1, CUN98371.1, CUN99478.1, CUN99518.1, CUN99567.1, CUO05786.1, cdaR, CUO19718.1, CUO19922.1, CUO19994.1, CUO22886.1, CUO38198.1, CUO46334.1, CUO46561.1, CUO47529.1, CUO47568.1, ygaU, CUO47718.1
Mostly uncharacterized, incl. CspA-like domain, and Family of unknown function DUF5688: CUN34556.1, CUN35470.1, CUN38532.1, CUN38982.1, dus_1, CUN40537.1, aprX_1, CUN68462.1, CUN83817.1, CUN98371.1, CUN99478.1, CUN99518.1, CUN99567.1, CUO05786.1, cdaR, CUO19718.1, CUO19922.1, CUO19994.1, CUO22886.1, CUO46334.1, CUO46561.1, CUO47529.1, CUO47568.1, ygaU, CUO47718.1
Mostly uncharacterized, incl. Family of unknown function DUF5688, and tRNA-dihydrouridine synthase: CUN34556.1, CUN35470.1, CUN38982.1, dus_1, CUN40537.1, CUN68462.1, CUN99478.1, CUN99518.1, CUN99567.1, CUO05786.1, cdaR, CUO19994.1, CUO22886.1, CUO46561.1, CUO47529.1, CUO47568.1, ygaU, CUO47718.1
Mixed, incl. Family of unknown function DUF5688, and Peptidyl-prolyl cis-trans isomerase, PpiC-type: CUN34556.1, CUN35470.1, CUN38982.1, CUN68462.1, CUO19994.1, CUO22886.1, CUO46561.1, CUO47529.1, CUO47568.1, ygaU, CUO47718.1
Mixed, incl. Family of unknown function DUF5688, and Peptidyl-prolyl cis-trans isomerase, PpiC-type: CUN34556.1, CUN35470.1, CUN68462.1, CUO19994.1, CUO22886.1, CUO46561.1
